Organism: Aspergillus coremiiformis. Proteins placed by automatic annotation (unreviewed entries).

Member: purine-nucleoside phosphorylase (EC 2.4.2.1). Genes: BDV28DRAFT_144052 (A0A5N6YRU0)
  a purine D-ribonucleoside + phosphate = a purine nucleobase + alpha-D-ribose 1-phosphate [RHEA:19805]

Pathway: purine nucleoside salvage (purine metabolism) in Aspergillus coremiiformis.
